EMBL GEMs Herbiconiux ginsengi CGMCC 4 3491: Amino acids and related molecules
Organism: Herbiconiux ginsengi CGMCC 4 3491
5 reactions and 4 genes.
The model file names no subsystems; reactions are grouped by the subsystem or pathway that their identifiers have in BiGG, VMH, KEGG or MetaCyc, so a group may be only a fragment of its pathway.

- L-Arginine + H2O => Urea + L Ornithine in the cytosol. Arginase (EC 3.5.3.1), encoded by WP_092554661.1.
- 2-Oxoglutarate + L Ornithine => L-Glutamate + L-Glutamate 5-semialdehyde in the cytosol. Ornithine transaminase (EC 2.6.1.13), encoded by WP_092550118.1.
- H+ + H2O + 1-(5-Phosphoribosyl)-AMP => 1-(5-Phosphoribosyl)-5-[(5-phosphoribosylamino)methylideneamino]imidazole-4-carboxamide in the cytosol. Phosphoribosyl AMP cyclohydrolase (EC 3.5.4.19), encoded by WP_092552870.1.
- Reduced thioredoxin + L Methionine S oxide => H2O + L-Methionine + Oxidized thioredoxin in the cytosol. L methionine S oxide reductase  trdrd (EC 1.8.4.13, 1.8.4.14), encoded by WP_092555354.1.
- Hydrogen peroxide + L-Methionine => H2O + L Methionine S oxide in the cytosol. L methionine S oxide reductase  H2O2, encoded by WP_092555354.1.